Organism: Lonicera japonica
Source: MapMan bin assignment (PLAZA 5.0)

Genes assigned to this bin (1):
- Lj5C178T12

MapMan bin: Photosynthesis > photorespiration > hydroxypyruvate reductase activities > peroxisomal hydroxypyruvate reductase (HPR1)
Identifier: 1.3.6.1
Parent bin: Photosynthesis > photorespiration > hydroxypyruvate reductase activities
